# Propanoate metabolism - Dyella jiangningensis
KEGG pathway dji00640
Organism: Dyella jiangningensis (Prokaryotes > Bacteria > other Gammaproteobacteria > Dyella)
Projected from a reference pathway through KEGG orthologs, so not all of it need apply to this organism.
Class: Metabolism > Carbohydrate metabolism

Methylcitrate cycle (module M00982, complete in this genome):
(1) Oxaloacetate + Propanoyl-CoA <=> 2-Methylcitrate. 2-Methylcitrate + CoA <=> Propanoyl-CoA + Oxaloacetate + H2O (R00931, EC 2.3.3.5). Catalysed by 2-methylcitrate synthase: CH75_12445.
(2) 2-Methylcitrate => 2-Methyl-trans-aconitate. 2-Methylcitrate <=> 2-Methyl-trans-aconitate + H2O (R11263, EC 4.2.1.117). Catalysed by 2-methylcitrate dehydratase (2-methyl-trans-aconitate forming): CH75_03070.
(3) 2-Methyl-trans-aconitate <=> (Z)-But-2-ene-1,2,3-tricarboxylate (R11264, EC 5.3.3.-). Catalysed by 2-methylaconitate isomerase: CH75_03075.
  Alternative to steps 2-3: 2-Methylcitrate => (Z)-But-2-ene-1,2,3-tricarboxylate. 2-Methylcitrate <=> (Z)-But-2-ene-1,2,3-tricarboxylate + H2O (R04424, EC 4.2.1.79). Catalysed by 2-methylcitrate dehydratase: prpD (CH75_12405).
(4) (Z)-But-2-ene-1,2,3-tricarboxylate <=> (2S,3R)-3-Hydroxybutane-1,2,3-tricarboxylate. (2S,3R)-3-Hydroxybutane-1,2,3-tricarboxylate <=> (Z)-But-2-ene-1,2,3-tricarboxylate + H2O (R04425, EC 4.2.1.99). Catalysed by aconitate hydratase 2 / 2-methylisocitrate dehydratase: CH75_06850; aconitate hydratase A / 2-methylisocitrate dehydratase: acnA (CH75_06845).
(5) (2S,3R)-3-Hydroxybutane-1,2,3-tricarboxylate <=> Succinate. (2S,3R)-3-Hydroxybutane-1,2,3-tricarboxylate <=> Pyruvate + Succinate (R00409, EC 4.1.3.30). Catalysed by isocitrate/methylisocitrate lyase: CH75_19155; methylisocitrate lyase: prpB (CH75_12450).
(6) Succinate => Fumarate. Quinone + Succinate <=> Hydroquinone + Fumarate (R02164, EC 1.3.5.1). Catalysed by succinate dehydrogenase flavoprotein subunit: CH75_05145; succinate dehydrogenase iron-sulfur subunit: CH75_05150; succinate dehydrogenase cytochrome b subunit: CH75_05135; succinate dehydrogenase membrane anchor subunit: CH75_05140.
(7) Fumarate => (S)-Malate. (S)-Malate <=> Fumarate + H2O (R01082, EC 4.2.1.2). Catalysed by fumarate hydratase, class I: CH75_01980; fumarate hydratase, class II: aspA (CH75_05620).
(8) (S)-Malate => Oxaloacetate. (S)-Malate + NAD+ <=> Oxaloacetate + NADH + H+ (R00342, EC 1.1.1.37). Catalysed by malate dehydrogenase: CH75_12480.

Further reactions:
  Propenoyl-CoA <=> 3-Hydroxypropionyl-CoA. 3-Hydroxypropionyl-CoA <=> Propenoyl-CoA + H2O (R03045, EC 4.2.1.17). Catalysed by 3-hydroxyacyl-CoA dehydrogenase / enoyl-CoA hydratase / 3-hydroxybutyryl-CoA epimerase: CH75_10825.
  Propanoyl-CoA <=> Propionyladenylate. Propionyladenylate + CoA <=> AMP + Propanoyl-CoA (R00926, EC 6.2.1.1, 6.2.1.17). Catalysed by acetyl-CoA synthetase: CH75_20385; propionyl-CoA synthetase: prpE (CH75_12460).
  Propionyladenylate <=> Propanoate. ATP + Propanoate <=> Diphosphate + Propionyladenylate (R01354, EC 6.2.1.1, 6.2.1.17). Catalysed by acetyl-CoA synthetase: CH75_20385; propionyl-CoA synthetase: prpE.
  Thiamin diphosphate + 2-Oxobutanoate => 2-(alpha-Hydroxypropyl)thiamine diphosphate. 2-Oxobutanoate + Thiamin diphosphate <=> 2-(alpha-Hydroxypropyl)thiamine diphosphate + CO2 (R10996, EC 1.2.4.4). Catalysed by 2-oxoisovalerate dehydrogenase E1 component subunit alpha: CH75_00565, CH75_23645; 2-oxoisovalerate dehydrogenase E1 component subunit beta: CH75_23640, CH75_00560; 2-oxoisovalerate dehydrogenase E1 component: CH75_04510.
  2-(alpha-Hydroxypropyl)thiamine diphosphate + Enzyme N6-(lipoyl)lysine <=> Enzyme N6-(S-propyldihydrolipoyl)lysine + Thiamin diphosphate (R10997, EC 1.2.4.4). Catalysed by 2-oxoisovalerate dehydrogenase E1 component subunit alpha: CH75_00565, CH75_23645; 2-oxoisovalerate dehydrogenase E1 component subunit beta: CH75_23640, CH75_00560; 2-oxoisovalerate dehydrogenase E1 component: CH75_04510.
  Enzyme N6-(S-propyldihydrolipoyl)lysine => Enzyme N6-(dihydrolipoyl)lysine + Propanoyl-CoA. Propanoyl-CoA + Enzyme N6-(dihydrolipoyl)lysine <=> CoA + Enzyme N6-(S-propyldihydrolipoyl)lysine (R10998, EC 2.3.1.168). Catalysed by 2-oxoisovalerate dehydrogenase E2 component (dihydrolipoyl transacylase): CH75_00555, CH75_23635.
  Enzyme N6-(dihydrolipoyl)lysine => Enzyme N6-(lipoyl)lysine. Enzyme N6-(dihydrolipoyl)lysine + NAD+ <=> Enzyme N6-(lipoyl)lysine + NADH + H+ (R07618, EC 1.8.1.4). Catalysed by dihydrolipoyl dehydrogenase: CH75_05545, CH75_17540.
  Propanoate <=> Propanoyl phosphate. ATP + Propanoate <=> ADP + Propanoyl phosphate (R01353, EC 2.7.2.1). Catalysed by acetate kinase: CH75_07575.
  Propenoyl-CoA => Propanoyl-CoA. Propanoyl-CoA + NADP+ <=> Propenoyl-CoA + NADPH + H+ (R00919, EC 1.3.1.-). Catalysed by acrylyl-CoA reductase (NADPH): CH75_05535.
  beta-Alanine <=> 3-Oxopropanoate. beta-Alanine + 2-Oxoglutarate <=> 3-Oxopropanoate + L-Glutamate (R00908, EC 2.6.1.19). Catalysed by 4-aminobutyrate aminotransferase / (S)-3-amino-2-methylpropionate transaminase / 5-aminovalerate transaminase: CH75_02885.
  Acetyl-CoA => Malonyl-CoA. ATP + Acetyl-CoA + HCO3- <=> ADP + Orthophosphate + Malonyl-CoA (R00742, EC 6.4.1.2). Catalysed by acetyl-CoA carboxylase, biotin carboxylase subunit: CH75_22320; acetyl-CoA carboxylase carboxyl transferase subunit alpha: CH75_14260; acetyl-CoA carboxylase carboxyl transferase subunit beta: CH75_11865; acetyl-CoA carboxylase biotin carboxyl carrier protein: CH75_22325.
  Succinate <=> Succinyl-CoA. ATP + Succinate + CoA <=> ADP + Orthophosphate + Succinyl-CoA (R00405, EC 6.2.1.5). Catalysed by succinyl-CoA synthetase alpha subunit: CH75_16020; succinyl-CoA synthetase beta subunit: sucC (CH75_16025).

Modules complete in this genome:
  Methylcitrate cycle (M00982)
